toxoflavin biosynthesis in Chlorella ohadii
Subsystem of Chlorella Ohadii GEM (fayazsoleymani/c_ohadii_GEM), a genome-scale metabolic model of Chlorella ohadii. It holds 4 reactions and 6 genes.

- GTP + 3 H2O => 2,5-diamino-6-(5-phospho-D-ribosylamino)pyrimidin-4(3H)-one + formate + diphosphate + 2 H+ in the cytoplasm. GTP cyclohydrolase II (EC 3.5.4.25), encoded by KAI7837493.1 or KAI7846080.1.
- 2,5-diamino-6-(5-phospho-D-ribosylamino)pyrimidin-4(3H)-one + H2O + H+ => ammonium + 5-amino-6-(5-phospho-D-ribosylamino)uracil in the cytoplasm. diaminohydroxyphosphoribosylaminopyrimidine deaminase (EC 3.5.4.26), encoded by KAI7841607.1.
- 5-amino-6-(5-phospho-D-ribosylamino)uracil + NADPH + H+ => 5-amino-6-(5-phospho-D-ribitylamino)uracil + NADP+ in the cytoplasm. 5-amino-6-(5-phosphoribosylamino)uracil reductase (EC 1.1.1.193), encoded by KAI7835482.1.
- 5-amino-6-(5-phospho-D-ribitylamino)uracil + H2O => phosphate + 5-amino-6-(D-ribitylamino)uracil in the cytoplasm. 5-amino-6-(5-phospho-D-ribitylamino)uracil phosphatase (EC 3.1.3.104), encoded by KAI7836755.1 and KAI7839336.1.